# Coenzyme metabolism > thiamine pyrophosphate biosynthesis > hydroxymethylpyrimidine diphosphate biosynthesis > thiamine monophosphate phosphatase (Th2)

Organism: Magnolia biondii
Source: MapMan bin assignment (PLAZA 5.0)

Genes assigned to this bin (3):
- MBI07_g08913_MAGBIO
- MBI10_g16811_MAGBIO
- MBI16_g02733_MAGBIO

Identifier: 7.2.1.3
Parent bin: Coenzyme metabolism > thiamine pyrophosphate biosynthesis > hydroxymethylpyrimidine diphosphate biosynthesis
